Amino sugar and nucleotide sugar metabolism - Parasedimentitalea marina
KEGG pathway sedi00520
Organism: Parasedimentitalea marina (Prokaryotes > Bacteria > Alphaproteobacteria > Parasedimentitalea)
Projected from a reference pathway through KEGG orthologs, so not all of it need apply to this organism.
Class: Metabolism > Glycan biosynthesis and metabolism

[UDP-MurNAc biosynthesis, Fru-6P => UDP-MurNAc (module M00995, complete in this genome)]
Step 1: D-Fructose 6-phosphate => D-Glucosamine 6-phosphate. L-Glutamine + D-Fructose 6-phosphate <=> L-Glutamate + D-Glucosamine 6-phosphate (R00768, EC 2.6.1.16). Catalysed by glutamine---fructose-6-phosphate transaminase (isomerizing): EBB79_03730, glmS (EBB79_06520).
Step 2: D-Glucosamine 6-phosphate <=> alpha-D-Glucosamine 1-phosphate. alpha-D-Glucosamine 1-phosphate <=> D-Glucosamine 6-phosphate (R02060, EC 5.4.2.10). Catalysed by phosphoglucosamine mutase: EBB79_04595.
Step 3: alpha-D-Glucosamine 1-phosphate => N-Acetyl-alpha-D-glucosamine 1-phosphate. Acetyl-CoA + alpha-D-Glucosamine 1-phosphate <=> CoA + N-Acetyl-alpha-D-glucosamine 1-phosphate (R05332, EC 2.3.1.157). Catalysed by bifunctional UDP-N-acetylglucosamine pyrophosphorylase / glucosamine-1-phosphate N-acetyltransferase: glmU (EBB79_06525).
Step 4: N-Acetyl-alpha-D-glucosamine 1-phosphate => UDP-N-acetyl-alpha-D-glucosamine. UTP + N-Acetyl-alpha-D-glucosamine 1-phosphate <=> Diphosphate + UDP-N-acetyl-alpha-D-glucosamine (R00416, EC 2.7.7.23). Catalysed by bifunctional UDP-N-acetylglucosamine pyrophosphorylase / glucosamine-1-phosphate N-acetyltransferase: glmU.
Step 5: UDP-N-acetyl-alpha-D-glucosamine => UDP-N-acetyl-3-(1-carboxyvinyl)-D-glucosamine. Phosphoenolpyruvate + UDP-N-acetyl-alpha-D-glucosamine <=> UDP-N-acetyl-3-(1-carboxyvinyl)-D-glucosamine + Orthophosphate (R00660, EC 2.5.1.7). Catalysed by UDP-N-acetylglucosamine 1-carboxyvinyltransferase: murA (EBB79_02850).
Step 6: UDP-N-acetyl-3-(1-carboxyvinyl)-D-glucosamine => UDP-N-acetylmuramate. UDP-N-acetylmuramate + NAD+ <=> UDP-N-acetyl-3-(1-carboxyvinyl)-D-glucosamine + NADH + H+ (R03191, EC 1.3.1.98). Catalysed by UDP-N-acetylmuramate dehydrogenase: murB (EBB79_06195). Alternatively: UDP-N-acetylmuramate + NADP+ <=> UDP-N-acetyl-3-(1-carboxyvinyl)-D-glucosamine + NADPH + H+ (R03192, EC 1.3.1.98). Catalysed by UDP-N-acetylmuramate dehydrogenase: murB.

[UDP-Glc biosynthesis, Glc => UDP-Glc (module M00549, complete in this genome)]
Step 1: alpha-D-Glucose => alpha-D-Glucose 6-phosphate. ATP + alpha-D-Glucose <=> ADP + alpha-D-Glucose 6-phosphate (R01786, EC 2.7.1.2). Catalysed by glucokinase: EBB79_16010.
Step 2: alpha-D-Glucose 6-phosphate <=> D-Glucose 1-phosphate. D-Glucose 1-phosphate <=> alpha-D-Glucose 6-phosphate (R00959, EC 5.4.2.2). Catalysed by phosphomannomutase / phosphoglucomutase: EBB79_15720.
Step 3: D-Glucose 1-phosphate <=> UDP-glucose. UTP + D-Glucose 1-phosphate <=> Diphosphate + UDP-glucose (R00289, EC 2.7.7.9). Catalysed by UTP--glucose-1-phosphate uridylyltransferase: galU (EBB79_20355).

[GDP-Man biosynthesis, Fru-6P => GDP-Man (module M01000, complete in this genome)]
Step 1: D-Fructose 6-phosphate <=> D-Mannose 6-phosphate. D-Mannose 6-phosphate <=> D-Fructose 6-phosphate (R00772, EC 5.3.1.8). Catalysed by mannose-1-phosphate guanylyltransferase / mannose-6-phosphate isomerase: EBB79_24530.
Step 2: D-Mannose 6-phosphate <=> D-Mannose 1-phosphate (R01818, EC 5.4.2.8). Catalysed by phosphomannomutase / phosphoglucomutase: EBB79_15720.
Step 3: D-Mannose 1-phosphate <=> GDP-mannose. GTP + D-Mannose 1-phosphate <=> Diphosphate + GDP-mannose (R00885, EC 2.7.7.13). Catalysed by mannose-1-phosphate guanylyltransferase / mannose-6-phosphate isomerase: EBB79_24530.

[UDP-Xyl/L-Ara biosynthesis, UDP-Glc => UDP-Xyl => UDP-L-Ala (module M00997, partly present)]
Step 1: UDP-glucose => UDP-glucuronate. Reaction R00286. No gene is listed for this step.
Step 2: UDP-glucuronate => UDP-D-xylose. UDP-glucuronate <=> UDP-D-xylose + CO2 (R01384, EC 4.1.1.35). Catalysed by UDP-glucuronate decarboxylase: EBB79_09050.
Step 3: UDP-D-xylose <=> UDP-L-arabinose. UDP-L-arabinose <=> UDP-D-xylose (R01473, EC 5.1.3.5). Catalysed by UDP-arabinose 4-epimerase: galE (EBB79_09045).

[UDP-MurNAc biosynthesis, anhMurNAc => UDP-MurNAc (module M00996, partly present)]
Step 1: 1,6-Anhydro-N-acetyl-beta-muramate => N-Acetylmuramic acid 6-phosphate. Reaction R12755. No gene is listed for this step.
Step 2: N-Acetylmuramic acid 6-phosphate => N-Acetylmuramate. Reaction R11785. No gene is listed for this step.
Step 3: N-Acetylmuramate => N-Acetylmuramic acid alpha-1-phosphate. N-Acetylmuramate + ATP <=> N-Acetylmuramic acid alpha-1-phosphate + ADP (R11024, EC 2.7.1.221). Catalysed by N-acetylmuramate 1-kinase: EBB79_20780.
Step 4: N-Acetylmuramic acid alpha-1-phosphate => UDP-N-acetylmuramate. N-Acetylmuramic acid alpha-1-phosphate + UTP <=> UDP-N-acetylmuramate + Diphosphate (R11025, EC 2.7.7.99). Catalysed by N-acetyl-alpha-D-muramate 1-phosphate uridylyltransferase: EBB79_20775.

[Further reactions]
* alpha-D-Galactose 1-phosphate <=> UDP-alpha-D-galactose. UDP-glucose + alpha-D-Galactose 1-phosphate <=> D-Glucose 1-phosphate + UDP-alpha-D-galactose (R00955, EC 2.7.7.12). Catalysed by UDPglucose--hexose-1-phosphate uridylyltransferase: EBB79_23750.
* UDP-glucose <=> UDP-alpha-D-galactose (R00291, EC 5.1.3.2). Catalysed by UDP-glucose 4-epimerase: galE (EBB79_20350), EBB79_22015.
* N-Acetyl-D-glucosamine 6-phosphate => D-Glucosamine 6-phosphate. N-Acetyl-D-glucosamine 6-phosphate + H2O <=> D-Glucosamine 6-phosphate + Acetate (R02059, EC 3.5.1.25). Catalysed by N-acetylglucosamine-6-phosphate deacetylase: nagA (EBB79_03735).
* N-Acetyl-D-glucosamine => N-Acetyl-alpha-D-glucosamine 1-phosphate. N-Acetyl-D-glucosamine + ATP <=> N-Acetyl-alpha-D-glucosamine 1-phosphate + ADP (R08968, EC 2.7.1.162, 2.7.1.-). Catalysed by N-acetylmuramate 1-kinase: EBB79_20780.
* D-Glucosamine => D-Glucosamine 6-phosphate. ATP + D-Glucosamine <=> ADP + D-Glucosamine 6-phosphate (R01961, EC 2.7.1.8). Catalysed by glucosamine kinase: EBB79_03720.
* Chitobiose => N-Acetyl-D-glucosamine. Chitobiose + H2O <=> 2 N-Acetyl-D-glucosamine (R00022, EC 3.2.1.52). Catalysed by beta-N-acetylhexosaminidase: EBB79_12545.
* N-Acetylmuramic acid 6-phosphate <=> N-Acetyl-D-glucosamine 6-phosphate. (R)-Lactate + N-Acetyl-D-glucosamine 6-phosphate <=> N-Acetylmuramic acid 6-phosphate + H2O (R08555, EC 4.2.1.126). Catalysed by N-acetylmuramic acid 6-phosphate etherase: EBB79_03715.
* alpha-D-Glucose 6-phosphate <=> beta-D-Fructose 6-phosphate (R02740, EC 5.3.1.9). Catalysed by glucose-6-phosphate isomerase: EBB79_03685.
* alpha-D-Glucose 6-phosphate <=> D-Fructose 6-phosphate (R13199, EC 5.3.1.9). Catalysed by glucose-6-phosphate isomerase: EBB79_03685.
* D-Glucose 1-phosphate => dTDP-glucose. dTTP + D-Glucose 1-phosphate <=> Diphosphate + dTDP-glucose (R02328, EC 2.7.7.24). Catalysed by glucose-1-phosphate thymidylyltransferase: rfbA (EBB79_21680).
* D-Mannose => D-Mannose 6-phosphate. Protein N(pi)-phospho-L-histidine + D-Mannose <=> Protein histidine + D-Mannose 6-phosphate (R02630, EC 2.7.1.191). Catalysed by mannose PTS system EIIA component: EBB79_01155.

[Modules complete in this genome]
* UDP-Glc biosynthesis, Glc => UDP-Glc (M00549)
* UDP-GlcNAc biosynthesis, prokaryotes, Fru-6P => UDP-GlcNAc (M00909)
* UDP-MurNAc biosynthesis, Fru-6P => UDP-MurNAc (M00995)
* GDP-Man biosynthesis, Fru-6P => GDP-Man (M01000)
